Gut microbiome atlas model msp_1141: Exchange and demand reactions
Organism: [Mycoplasma] sp. CAG:877 (metagenomic species pangenome msp_1141)
113 reactions.

Boundary reactions, boundary, both ways: Cl-; Cu2+; Mg; Ca2+; H2O; H2; Fe2+; fe3; L-Alanine; L-Arginine; L-Asparagine; L-Aspartate; L-Cysteine; L-Glutamate; L-Glutamine; L-Histidine; L-Isoleucine; L-Leucine; L-Lysine; L-Methionine; L-Phenylalanine; L-Threonine; L-Tryptophan; L-Tyrosine; L-Valine; Glycine; L-Proline; Mn2+; Co2+; Folate; H+; Zn2+; L-Serine.
Boundary reactions, boundary, enters the system: Sulfate; Phosphate; D-Glucose; Adenosine; AMP; Deoxyadenosine; Deoxycytidine; D-Ribose; Heme; HYXN; Inosine; LACT; Maltose; Niacin; Pyridoxal; Riboflavin; Sucrose; Thymidine; Thyminose; Uracil; Uridine; PAN; D-Fructose; D-Mannose; beta D-Galactose; Starch.
Boundary reactions, boundary, closed by default: NH3; O2; Cytidine; Cytosine; D-Alanine; Deoxyguanosine; Deoxyinosine; Deoxyuridine; D-Serine; Glycerol; GSH; Guanine; Homocysteine; Ornithine; PPi; XAN; 5'-Deoxyadenosine; Citrate; Cys-Gly; Glycolaldehyde; Methanol; N-Acetyl-D-glucosamine; Putrescine; Sorbitol; Spermidine; Thiamin; Adenine; Nicotinamide; D-Glutamate; Siroheme; Selenate; Menaquinone 7; 2-Demethylmenaquinone 8; Menaquinone 8; Ubiquinone-8; Neu5Ac; Nicotinamide ribonucleotide; 1,2-Diacyl-sn-glycerol dioctadecanoyl; L-Fucose; Amylose; H2O2; Sulfite; N2.
Boundary reactions, boundary, leaves the system: Biomass; D-Lactate; Formate; Propionate; CO2; Acetate; Succinate; H2S; Acetoacetate; Fumarate; Isovaleric acid.